DNA replication in Actinomadura verrucosospora

Class: Genetic information processing. Proteins placed by automatic annotation (unreviewed entries).

Member: ribonucleoside-diphosphate reductase (EC 1.17.4.1). Genes: ACTIVE_5756 (A0A7D3VVD8), ACTIVE_5755 (A0A7D3W1K9)
  a 2'-deoxyribonucleoside 5'-diphosphate + [thioredoxin]-disulfide + H2O = a ribonucleoside 5'-diphosphate + [thioredoxin]-dithiol [RHEA:23252]
